A KEGG organism pathway
Organism: Halorarum halophilum (Prokaryotes > Archaea > Methanobacteriota > Halorarum)
Projected from a reference pathway through KEGG orthologs, so not all of it need apply to this organism.

Reaction sequence 1:
1. L-Aspartate => 4-Phospho-L-aspartate. ATP + L-Aspartate <=> ADP + 4-Phospho-L-aspartate (R00480, EC 2.7.2.4). Catalysed by aspartate kinase: HUG10_12250.
2. 4-Phospho-L-aspartate => L-Aspartate 4-semialdehyde. L-Aspartate 4-semialdehyde + Orthophosphate + NADP+ <=> 4-Phospho-L-aspartate + NADPH + H+ (R02291, EC 1.2.1.11). Catalysed by aspartate-semialdehyde dehydrogenase: asd (HUG10_03325).
3. L-Aspartate 4-semialdehyde <=> L-Homoserine. L-Homoserine + NAD+ <=> L-Aspartate 4-semialdehyde + NADH + H+ (R01773, EC 1.1.1.3). Catalysed by homoserine dehydrogenase: HUG10_17245, HUG10_15915. Alternatively: L-Homoserine + NADP+ <=> L-Aspartate 4-semialdehyde + NADPH + H+ (R01775, EC 1.1.1.3). Catalysed by homoserine dehydrogenase: HUG10_17245, HUG10_15915.
4. L-Homoserine => O-Phospho-L-homoserine. ATP + L-Homoserine <=> ADP + O-Phospho-L-homoserine (R01771, EC 2.7.1.39). Catalysed by homoserine kinase: HUG10_01190.
5. O-Phospho-L-homoserine => L-Threonine. O-Phospho-L-homoserine + H2O <=> L-Threonine + Orthophosphate (R01466, EC 4.2.3.1). Catalysed by threonine synthase: HUG10_17870, HUG10_01760, HUG10_11195, HUG10_12935, HUG10_16035, thrC (HUG10_16205).

Reaction sequence 2:
1. Glycine + Lipoylprotein <=> [Protein]-S8-aminomethyldihydrolipoyllysine + CO2 (R03425, EC 1.4.4.2). Catalysed by glycine cleavage system P protein (glycine dehydrogenase) subunit 1: gcvPA (HUG10_17615); glycine cleavage system P protein (glycine dehydrogenase) subunit 2: gcvPB (HUG10_17620).
2. [Protein]-S8-aminomethyldihydrolipoyllysine + Tetrahydrofolate <=> Dihydrolipoylprotein + 5,10-Methylenetetrahydrofolate + Ammonia (R04125, EC 2.1.2.10). Catalysed by glycine cleavage system T protein (aminomethyltransferase): HUG10_16805, gcvT (HUG10_17595).
3. Dihydrolipoylprotein => Lipoylprotein. Dihydrolipoylprotein + NAD+ <=> Lipoylprotein + NADH + H+ (R03815, EC 1.8.1.4). Catalysed by dihydrolipoyl dehydrogenase: lpdA (HUG10_12640), lpdA (HUG10_15105).
4. From the substrate of step 2: Glycine + Tetrahydrofolate => Ammonia + 5,10-Methylenetetrahydrofolate. Glycine + Tetrahydrofolate + NAD+ <=> 5,10-Methylenetetrahydrofolate + Ammonia + CO2 + NADH + H+ (R01221, EC 1.4.1.27). Catalysed by glycine cleavage system P protein (glycine dehydrogenase) subunit 1: gcvPA; glycine cleavage system P protein (glycine dehydrogenase) subunit 2: gcvPB; dihydrolipoyl dehydrogenase: lpdA; glycine cleavage system T protein (aminomethyltransferase): HUG10_16805, gcvT; glycine cleavage system H protein: gcvH (HUG10_17605).

Reaction sequence 3 (genes listed for only part of it):
1. 3-Phospho-D-glycerate <=> 3-Phosphonooxypyruvate. 3-Phospho-D-glycerate + NAD+ <=> 3-Phosphonooxypyruvate + NADH + H+ (R01513, EC 1.1.1.95). Catalysed by D-3-phosphoglycerate dehydrogenase / 2-oxoglutarate reductase: HUG10_06855, HUG10_07045, HUG10_12950.
2. 3-Phosphonooxypyruvate <=> O-Phospho-L-serine. Reaction R04173. No gene is listed for this step.
3. O-Phospho-L-serine => L-Serine. O-Phospho-L-serine + H2O <=> L-Serine + Orthophosphate (R00582, EC 3.1.3.3). Catalysed by phosphoserine phosphatase: serB (HUG10_12965).

Further reactions:
  L-Aspartate 4-semialdehyde => L-2,4-Diaminobutanoate. L-Glutamate + L-Aspartate 4-semialdehyde <=> 2-Oxoglutarate + L-2,4-Diaminobutanoate (R06977, EC 2.6.1.76). Catalysed by diaminobutyrate-2-oxoglutarate transaminase: HUG10_11160, HUG10_14425, HUG10_15990.
  Glycine <=> L-Serine. 5,10-Methylenetetrahydrofolate + Glycine + H2O <=> Tetrahydrofolate + L-Serine (R00945, EC 2.1.2.1). Catalysed by glycine hydroxymethyltransferase: HUG10_03615.
  L-Serine => Pyruvate. L-Serine <=> Pyruvate + Ammonia (R00220, EC 4.3.1.19). Catalysed by threonine dehydratase: HUG10_17065, HUG10_11130, HUG10_12380.
  Ectoine => N(alpha)-Acetyl-L-2,4-diaminobutyrate. Ectoine + H2O <=> N(alpha)-Acetyl-L-2,4-diaminobutyrate (R09800, EC 3.5.4.44). Catalysed by ectoine hydrolase: HUG10_11110.
  L-Cystathionine <=> L-Cysteine. L-Cystathionine + H2O <=> L-Cysteine + Ammonia + 2-Oxobutanoate (R01001, EC 4.4.1.1). Catalysed by cystathionine gamma-lyase: HUG10_03320.
  L-2,4-Diaminobutanoate => 1,3-Diaminopropane. L-2,4-Diaminobutanoate <=> 1,3-Diaminopropane + CO2 (R07650, EC 4.1.1.86). Catalysed by L-2,4-diaminobutyrate decarboxylase: HUG10_15985.
  5-Hydroxyectoine <=> (2S,3S)-2-Acetamido-3-hydroxy-4-aminobutyrate. 5-Hydroxyectoine + H2O <=> (2S,3S)-2-Acetamido-3-hydroxy-4-aminobutyrate (R13638, EC 3.5.4.44). Catalysed by ectoine hydrolase: HUG10_11110.
  L-Threonine <=> Glycine. L-Threonine <=> Glycine + Acetaldehyde (R00751, EC 4.1.2.48). Catalysed by threonine aldolase: HUG10_13545.
  Glycine <=> Glyoxylate. Glycine + 2-Oxoglutarate <=> Glyoxylate + L-Glutamate (R00372, EC 2.6.1.44). Catalysed by alanine-glyoxylate transaminase / serine-glyoxylate transaminase / serine-pyruvate transaminase: HUG10_04680.
  Glycine <=> L-Allothreonine. L-Allothreonine <=> Glycine + Acetaldehyde (R06171, EC 4.1.2.48). Catalysed by threonine aldolase: HUG10_13545.
  L-Threonine => 2-Oxobutanoate. L-Threonine <=> 2-Oxobutanoate + Ammonia (R00996, EC 4.3.1.19). Catalysed by threonine dehydratase: HUG10_17065, HUG10_11130, HUG10_12380.
  L-Serine <=> Hydroxypyruvate. L-Serine + Pyruvate <=> Hydroxypyruvate + L-Alanine (R00585, EC 2.6.1.51). Catalysed by alanine-glyoxylate transaminase / serine-glyoxylate transaminase / serine-pyruvate transaminase: HUG10_04680.
  L-Serine <=> Glycine. L-Serine + Glyoxylate <=> Hydroxypyruvate + Glycine (R00588, EC 2.6.1.45). Catalysed by alanine-glyoxylate transaminase / serine-glyoxylate transaminase / serine-pyruvate transaminase: HUG10_04680.
  L-Serine => L-Tryptophan. L-Serine + Indoleglycerol phosphate <=> L-Tryptophan + D-Glyceraldehyde 3-phosphate + H2O (R02722, EC 4.2.1.20). Catalysed by tryptophan synthase alpha chain: HUG10_01090; tryptophan synthase beta chain: trpB (HUG10_01085).
  D-Glycerate => 2-Phospho-D-glycerate. D-Glycerate + ATP <=> 2-Phospho-D-glycerate + ADP (R08572, EC 2.7.1.165). Catalysed by glycerate 2-kinase: HUG10_05570.
  2-Phospho-D-glycerate <=> 3-Phospho-D-glycerate (R01518, EC 5.4.2.11, 5.4.2.12). Catalysed by 2,3-bisphosphoglycerate-independent phosphoglycerate mutase: HUG10_01170; 2,3-bisphosphoglycerate-dependent phosphoglycerate mutase: HUG10_11550; 2,3-bisphosphoglycerate-independent phosphoglycerate mutase: HUG10_00020.

The pathway described above: Glycine, serine and threonine metabolism - Halorarum halophilum
KEGG pathway halg00260
Class: Metabolism > Amino acid metabolism

Serine is derived from 3-phospho-D-glycerate, an intermediate of glycolysis, and glycine is derived from serine. Threonine is an essential amino acid, which animals cannot synthesize. In bacteria and plants, threonine is derived from aspartate.

Modules complete in this genome:
  Threonine biosynthesis, aspartate => homoserine => threonine (M00018)
  Glycine cleavage system (M00621)
